One subsystem of AGORA2 Virgibacillus massiliensis MGYG HGUT 01470, a genome-scale metabolic model of Virgibacillus massiliensis MGYG HGUT 01470, version 2.01: 33 reactions and 48 genes.

1. 6-phospho-beta-glucosidase, EC 3.2.1.86
   Water + Salicin 6-phosphate -> 2-(Hydroxymethyl)phenol + D-Glucose 6-phosphate  (cytosol)
   Genes: Virgibacillus_massiliensis_MGYG_HGUT_01470__.RAST.CDS.146 or Virgibacillus_massiliensis_MGYG_HGUT_01470__.RAST.CDS.1098 or Virgibacillus_massiliensis_MGYG_HGUT_01470__.RAST.CDS.1077 or Virgibacillus_massiliensis_MGYG_HGUT_01470__.RAST.CDS.1076 or Virgibacillus_massiliensis_MGYG_HGUT_01470__.RAST.CDS.615
   MetaNetX MNXR68225

2. alpha-D-Glucose 6-phosphate ketol-isomerase, EC 5.3.1.9
   D-Glucose 6-phosphate <-> beta-D-glucose 6-phosphate  (cytosol)
   Genes: Virgibacillus_massiliensis_MGYG_HGUT_01470__.RAST.CDS.1526
   MetaNetX MNXR69084

3. beta-D-Glucose 6-phosphate ketol-isomerase, EC 5.3.1.9
   beta-D-glucose 6-phosphate <-> D-Fructose 6-phosphate  (cytosol)
   Genes: Virgibacillus_massiliensis_MGYG_HGUT_01470__.RAST.CDS.1526
   MetaNetX MNXR82946

4. Phosphofructokinase, EC 2.7.1.11
   ATP + D-Fructose 6-phosphate -> ADP + D-Fructose 1,6-bisphosphate + proton  (cytosol)
   Genes: Virgibacillus_massiliensis_MGYG_HGUT_01470__.RAST.CDS.1632
   MetaNetX MNXR102507

5. Fructose-Bisphosphate Aldolase, EC 4.1.2.13
   D-Fructose 1,6-bisphosphate <-> Dihydroxyacetone phosphate + Glyceraldehyde 3-phosphate  (cytosol)
   Genes: (Virgibacillus_massiliensis_MGYG_HGUT_01470__.RAST.CDS.551 or Virgibacillus_massiliensis_MGYG_HGUT_01470__.RAST.CDS.722) or Virgibacillus_massiliensis_MGYG_HGUT_01470__.RAST.CDS.212
   Rhea 14732; KEGG R01068; MetaNetX MNXR99459

6. Triose-Phosphate Isomerase, EC 5.3.1.1
   Dihydroxyacetone phosphate <-> Glyceraldehyde 3-phosphate  (cytosol)
   Genes: Virgibacillus_massiliensis_MGYG_HGUT_01470__.RAST.CDS.1395
   KEGG R01015; MetaNetX MNXR104918

7. Glyceraldehyde-3-Phosphate Dehydrogenase, EC 1.2.1.12, 1.2.1.59
   Glyceraldehyde 3-phosphate + Nicotinamide adenine dinucleotide + hydrogenphosphate <-> 3-Phospho-D-glyceroyl phosphate + proton + Nicotinamide adenine dinucleotide - reduced  (cytosol)
   Genes: Virgibacillus_massiliensis_MGYG_HGUT_01470__.RAST.CDS.1393
   Rhea 10303; KEGG R01061; MetaNetX MNXR100040

8. Acylphosphatase, EC 3.6.1.7
   3-Phospho-D-glyceroyl phosphate + Water -> 3-Phospho-D-glycerate + proton + hydrogenphosphate  (cytosol)
   Genes: Virgibacillus_massiliensis_MGYG_HGUT_01470__.RAST.CDS.2175
   KEGG R01515; MetaNetX MNXR95410

9. Phosphoglycerate Kinase, EC 2.7.2.3
   3-Phospho-D-glycerate + ATP <-> 3-Phospho-D-glyceroyl phosphate + ADP  (cytosol)
   Genes: Virgibacillus_massiliensis_MGYG_HGUT_01470__.RAST.CDS.1394
   Rhea 14804; KEGG R01512; MetaNetX MNXR102538

10. D-Glyceraldehyde-3-phosphate:NADP+ oxidoreductase(phosphorylating), EC 1.2.1.13, 1.2.1.59
   Glyceraldehyde 3-phosphate + Nicotinamide adenine dinucleotide phosphate + hydrogenphosphate <-> 3-Phospho-D-glyceroyl phosphate + proton + Nicotinamide adenine dinucleotide phosphate - reduced  (cytosol)
   Genes: Virgibacillus_massiliensis_MGYG_HGUT_01470__.RAST.CDS.1645
   MetaNetX MNXR50925

11. Phosphoglycerate Mutase, EC 5.4.2.1, 5.4.2.11, 5.4.2.12
   D-Glycerate 2-phosphate <-> 3-Phospho-D-glycerate  (cytosol)
   Genes: Virgibacillus_massiliensis_MGYG_HGUT_01470__.RAST.CDS.167 or Virgibacillus_massiliensis_MGYG_HGUT_01470__.RAST.CDS.1396
   Rhea 15904; KEGG R01518; MetaNetX MNXR102547

12. Fructose-Bisphosphatase, EC 3.1.3.11
   D-Fructose 1,6-bisphosphate + Water -> D-Fructose 6-phosphate + hydrogenphosphate  (cytosol)
   Genes: Virgibacillus_massiliensis_MGYG_HGUT_01470__.RAST.CDS.1184 or Virgibacillus_massiliensis_MGYG_HGUT_01470__.RAST.CDS.554
   MetaNetX MNXR99465

13. Glucose-6-Phosphate Isomerase, EC 5.3.1.9
   D-Glucose 6-phosphate <-> D-Fructose 6-phosphate  (cytosol)
   Genes: Virgibacillus_massiliensis_MGYG_HGUT_01470__.RAST.CDS.1526
   MetaNetX MNXR102535

14. Phosphoglucomutase, EC 5.4.2.2, 5.4.2.5, 5.4.2.8
   D-Glucose 1-phosphate <-> D-Glucose 6-phosphate  (cytosol)
   Genes: Virgibacillus_massiliensis_MGYG_HGUT_01470__.RAST.CDS.506
   KEGG R08639; MetaNetX MNXR102548

15. Salicin 6 phosphate glucohydrolase, EC 3.2.1.86
   Water + Salicin 6-phosphate -> 2-(Hydroxymethyl)phenol + beta-D-glucose 6-phosphate  (cytosol)
   Genes: Virgibacillus_massiliensis_MGYG_HGUT_01470__.RAST.CDS.1098 or Virgibacillus_massiliensis_MGYG_HGUT_01470__.RAST.CDS.146 or Virgibacillus_massiliensis_MGYG_HGUT_01470__.RAST.CDS.615 or Virgibacillus_massiliensis_MGYG_HGUT_01470__.RAST.CDS.1076 or Virgibacillus_massiliensis_MGYG_HGUT_01470__.RAST.CDS.1077
   MetaNetX MNXR54928

16. Arbutin 6-phosphate glucohydrolase, EC 3.2.1.86
   Arbutin 6-phosphate + Water -> D-Glucose 6-phosphate + Hydroquinone  (cytosol)
   Genes: Virgibacillus_massiliensis_MGYG_HGUT_01470__.RAST.CDS.615 or Virgibacillus_massiliensis_MGYG_HGUT_01470__.RAST.CDS.1076 or Virgibacillus_massiliensis_MGYG_HGUT_01470__.RAST.CDS.1077 or Virgibacillus_massiliensis_MGYG_HGUT_01470__.RAST.CDS.146 or Virgibacillus_massiliensis_MGYG_HGUT_01470__.RAST.CDS.1098
   MetaNetX MNXR80352

17. Arbutin 6-phosphate glucohydrolase, EC 3.2.1.86
   Arbutin 6-phosphate + Water -> beta-D-glucose 6-phosphate + Hydroquinone  (cytosol)
   Genes: Virgibacillus_massiliensis_MGYG_HGUT_01470__.RAST.CDS.146 or Virgibacillus_massiliensis_MGYG_HGUT_01470__.RAST.CDS.1098 or Virgibacillus_massiliensis_MGYG_HGUT_01470__.RAST.CDS.615 or Virgibacillus_massiliensis_MGYG_HGUT_01470__.RAST.CDS.1077 or Virgibacillus_massiliensis_MGYG_HGUT_01470__.RAST.CDS.1076
   MetaNetX MNXR79708

18. alcohol dehydrogenase (ethanol), EC 1.1.1.1, 1.1.1.71
   Ethanol + Nicotinamide adenine dinucleotide <-> Acetaldehyde + proton + Nicotinamide adenine dinucleotide - reduced  (cytosol)
   Genes: Virgibacillus_massiliensis_MGYG_HGUT_01470__.RAST.CDS.1597 or Virgibacillus_massiliensis_MGYG_HGUT_01470__.RAST.CDS.2626 or Virgibacillus_massiliensis_MGYG_HGUT_01470__.RAST.CDS.2843 or Virgibacillus_massiliensis_MGYG_HGUT_01470__.RAST.CDS.1095
   Rhea 25293; KEGG R00754; MetaNetX MNXR95725

19. Aldehyde Dehydrogenase (Acetaldehyde, NAD), EC 1.2.1.3, 1.2.1.5
   Acetaldehyde + Water + Nicotinamide adenine dinucleotide -> Acetate + 2 proton + Nicotinamide adenine dinucleotide - reduced  (cytosol)
   Genes: Virgibacillus_massiliensis_MGYG_HGUT_01470__.RAST.CDS.1251 or Virgibacillus_massiliensis_MGYG_HGUT_01470__.RAST.CDS.4399 or Virgibacillus_massiliensis_MGYG_HGUT_01470__.RAST.CDS.2791 or Virgibacillus_massiliensis_MGYG_HGUT_01470__.RAST.CDS.2679 or Virgibacillus_massiliensis_MGYG_HGUT_01470__.RAST.CDS.1268 or Virgibacillus_massiliensis_MGYG_HGUT_01470__.RAST.CDS.74 or Virgibacillus_massiliensis_MGYG_HGUT_01470__.RAST.CDS.2033
   Rhea 25297; KEGG R00710; MetaNetX MNXR95749

20. Acetyl Coenzyme A Synthetase, EC 6.2.1.1
   Acetate + ATP + Coenzyme A -> Acetyl-CoA + AMP + Diphosphate  (cytosol)
   Genes: Virgibacillus_massiliensis_MGYG_HGUT_01470__.RAST.CDS.2639 or Virgibacillus_massiliensis_MGYG_HGUT_01470__.RAST.CDS.69
   Rhea 23179; KEGG R00235; MetaNetX MNXR95413

21. pyruvate dehydrogenase (dihydrolipoamide) reversible, EC 2.3.1.12
   S-Acetyldihydrolipoamide + Coenzyme A <-> Acetyl-CoA + dihydrolipoamide  (cytosol)
   Genes: Virgibacillus_massiliensis_MGYG_HGUT_01470__.RAST.CDS.2581 or Virgibacillus_massiliensis_MGYG_HGUT_01470__.RAST.CDS.3591
   MetaNetX MNXR55828

22. pyruvate dehydrogenase (dihydrolipoamide dehydrogenase), EC 1.8.1.4
   dihydrolipoamide + Nicotinamide adenine dinucleotide -> proton + lipoamide + Nicotinamide adenine dinucleotide - reduced  (cytosol)
   Genes: Virgibacillus_massiliensis_MGYG_HGUT_01470__.RAST.CDS.2022 or Virgibacillus_massiliensis_MGYG_HGUT_01470__.RAST.CDS.2580
   MetaNetX MNXR55548

23. aldehyde dehydrogenase D glyceraldehyde NAD
   D-Glyceraldehyde + Water + Nicotinamide adenine dinucleotide -> D-glycerate + 2 proton + Nicotinamide adenine dinucleotide - reduced  (cytosol)
   Genes: Virgibacillus_massiliensis_MGYG_HGUT_01470__.RAST.CDS.1251 or Virgibacillus_massiliensis_MGYG_HGUT_01470__.RAST.CDS.4399 or Virgibacillus_massiliensis_MGYG_HGUT_01470__.RAST.CDS.2791 or Virgibacillus_massiliensis_MGYG_HGUT_01470__.RAST.CDS.2679 or Virgibacillus_massiliensis_MGYG_HGUT_01470__.RAST.CDS.74 or Virgibacillus_massiliensis_MGYG_HGUT_01470__.RAST.CDS.1268 or Virgibacillus_massiliensis_MGYG_HGUT_01470__.RAST.CDS.2033

24. 6-phospho-beta-glucosidase, EC 3.2.1.86
   6-Phospho-beta-D-glucosyl-(1,4)-D-glucose + Water -> D-Glucose 6-phosphate + D-glucose  (cytosol)
   Genes: Virgibacillus_massiliensis_MGYG_HGUT_01470__.RAST.CDS.1098 or Virgibacillus_massiliensis_MGYG_HGUT_01470__.RAST.CDS.146 or Virgibacillus_massiliensis_MGYG_HGUT_01470__.RAST.CDS.1076 or Virgibacillus_massiliensis_MGYG_HGUT_01470__.RAST.CDS.1077 or Virgibacillus_massiliensis_MGYG_HGUT_01470__.RAST.CDS.615
   MetaNetX MNXR93692

25. aldose 1-epimerase (glucose), reversible, EC 5.1.3.3
   beta D-glucose <-> D-glucose  (cytosol)
   Genes: Virgibacillus_massiliensis_MGYG_HGUT_01470__.RAST.CDS.699
   MetaNetX MNXR93728

26. Hexokinase (D-Glucose:ATP), EC 2.7.1.1, 2.7.1.2
   ATP + D-glucose -> ADP + D-Glucose 6-phosphate + proton  (cytosol)
   Genes: Virgibacillus_massiliensis_MGYG_HGUT_01470__.RAST.CDS.1966
   Rhea 17828; KEGG R00299; MetaNetX MNXR100612

27. Enolase, EC 4.2.1.11
   D-Glycerate 2-phosphate <-> Water + Phosphoenolpyruvate  (cytosol)
   Genes: Virgibacillus_massiliensis_MGYG_HGUT_01470__.RAST.CDS.1397
   Rhea 10167; KEGG R00658; MetaNetX MNXR97932

28. Pyruvate Kinase, EC 2.7.1.40
   ADP + proton + Phosphoenolpyruvate -> ATP + Pyruvate  (cytosol)
   Genes: Virgibacillus_massiliensis_MGYG_HGUT_01470__.RAST.CDS.1633
   Rhea 18160; KEGG R00200; MetaNetX MNXR103371

29. L-Lactate Dehydrogenase, EC 1.1.1.27
   L-lactate + Nicotinamide adenine dinucleotide <-> proton + Nicotinamide adenine dinucleotide - reduced + Pyruvate  (cytosol)
   Genes: Virgibacillus_massiliensis_MGYG_HGUT_01470__.RAST.CDS.4106 or Virgibacillus_massiliensis_MGYG_HGUT_01470__.RAST.CDS.4105
   Rhea 23447; KEGG R00703; MetaNetX MNXR101040

30. phosphoenolpyruvate synthase, EC 2.7.9.2
   ATP + Water + Pyruvate -> AMP + 2 proton + Phosphoenolpyruvate + hydrogenphosphate  (cytosol)
   Genes: Virgibacillus_massiliensis_MGYG_HGUT_01470__.RAST.CDS.2918 or Virgibacillus_massiliensis_MGYG_HGUT_01470__.RAST.CDS.2919 or Virgibacillus_massiliensis_MGYG_HGUT_01470__.RAST.CDS.1471
   MetaNetX MNXR4414

31. fructose-1-phosphate kinase, EC 2.7.1.56
   ATP + D-Fructose 1-phosphate -> ADP + D-Fructose 1,6-bisphosphate + proton  (cytosol)
   Genes: Virgibacillus_massiliensis_MGYG_HGUT_01470__.RAST.CDS.723 and Virgibacillus_massiliensis_MGYG_HGUT_01470__.RAST.CDS.3381
   MetaNetX MNXR2301

32. ATPD-glucose 6-phosphotransferase, EC 2.7.1.1
   ATP + beta D-glucose -> ADP + beta-D-glucose 6-phosphate + proton  (cytosol)
   Genes: Virgibacillus_massiliensis_MGYG_HGUT_01470__.RAST.CDS.1966
   MetaNetX MNXR5673

33. Phosphofructokinase, EC 2.7.1.11
   ATP + D-Tagatose 6-phosphate -> ADP + proton + D-Tagatose 1,6-biphosphate  (cytosol)
   Genes: (Virgibacillus_massiliensis_MGYG_HGUT_01470__.RAST.CDS.3381 and Virgibacillus_massiliensis_MGYG_HGUT_01470__.RAST.CDS.723) or Virgibacillus_massiliensis_MGYG_HGUT_01470__.RAST.CDS.1632
   MetaNetX MNXR4173

Genes: Virgibacillus_massiliensis_MGYG_HGUT_01470__.RAST.CDS.146, Virgibacillus_massiliensis_MGYG_HGUT_01470__.RAST.CDS.1098, Virgibacillus_massiliensis_MGYG_HGUT_01470__.RAST.CDS.1077, Virgibacillus_massiliensis_MGYG_HGUT_01470__.RAST.CDS.1076, Virgibacillus_massiliensis_MGYG_HGUT_01470__.RAST.CDS.615, Virgibacillus_massiliensis_MGYG_HGUT_01470__.RAST.CDS.2639, Virgibacillus_massiliensis_MGYG_HGUT_01470__.RAST.CDS.69, Virgibacillus_massiliensis_MGYG_HGUT_01470__.RAST.CDS.2175, Virgibacillus_massiliensis_MGYG_HGUT_01470__.RAST.CDS.1597, Virgibacillus_massiliensis_MGYG_HGUT_01470__.RAST.CDS.2626, Virgibacillus_massiliensis_MGYG_HGUT_01470__.RAST.CDS.2843, Virgibacillus_massiliensis_MGYG_HGUT_01470__.RAST.CDS.1095, Virgibacillus_massiliensis_MGYG_HGUT_01470__.RAST.CDS.1251, Virgibacillus_massiliensis_MGYG_HGUT_01470__.RAST.CDS.4399, Virgibacillus_massiliensis_MGYG_HGUT_01470__.RAST.CDS.2791, Virgibacillus_massiliensis_MGYG_HGUT_01470__.RAST.CDS.2679, Virgibacillus_massiliensis_MGYG_HGUT_01470__.RAST.CDS.1268, Virgibacillus_massiliensis_MGYG_HGUT_01470__.RAST.CDS.74, Virgibacillus_massiliensis_MGYG_HGUT_01470__.RAST.CDS.2033, Virgibacillus_massiliensis_MGYG_HGUT_01470__.RAST.CDS.1397, Virgibacillus_massiliensis_MGYG_HGUT_01470__.RAST.CDS.551, Virgibacillus_massiliensis_MGYG_HGUT_01470__.RAST.CDS.722, Virgibacillus_massiliensis_MGYG_HGUT_01470__.RAST.CDS.212, Virgibacillus_massiliensis_MGYG_HGUT_01470__.RAST.CDS.1184, Virgibacillus_massiliensis_MGYG_HGUT_01470__.RAST.CDS.554, Virgibacillus_massiliensis_MGYG_HGUT_01470__.RAST.CDS.723, Virgibacillus_massiliensis_MGYG_HGUT_01470__.RAST.CDS.3381, Virgibacillus_massiliensis_MGYG_HGUT_01470__.RAST.CDS.1526, Virgibacillus_massiliensis_MGYG_HGUT_01470__.RAST.CDS.699, Virgibacillus_massiliensis_MGYG_HGUT_01470__.RAST.CDS.1393, Virgibacillus_massiliensis_MGYG_HGUT_01470__.RAST.CDS.1645, Virgibacillus_massiliensis_MGYG_HGUT_01470__.RAST.CDS.1966, Virgibacillus_massiliensis_MGYG_HGUT_01470__.RAST.CDS.4106, Virgibacillus_massiliensis_MGYG_HGUT_01470__.RAST.CDS.4105, Virgibacillus_massiliensis_MGYG_HGUT_01470__.RAST.CDS.2581, Virgibacillus_massiliensis_MGYG_HGUT_01470__.RAST.CDS.3591, Virgibacillus_massiliensis_MGYG_HGUT_01470__.RAST.CDS.2022, Virgibacillus_massiliensis_MGYG_HGUT_01470__.RAST.CDS.2580, Virgibacillus_massiliensis_MGYG_HGUT_01470__.RAST.CDS.1632, Virgibacillus_massiliensis_MGYG_HGUT_01470__.RAST.CDS.1394, Virgibacillus_massiliensis_MGYG_HGUT_01470__.RAST.CDS.167, Virgibacillus_massiliensis_MGYG_HGUT_01470__.RAST.CDS.1396, Virgibacillus_massiliensis_MGYG_HGUT_01470__.RAST.CDS.506, Virgibacillus_massiliensis_MGYG_HGUT_01470__.RAST.CDS.2918, Virgibacillus_massiliensis_MGYG_HGUT_01470__.RAST.CDS.2919, Virgibacillus_massiliensis_MGYG_HGUT_01470__.RAST.CDS.1471, Virgibacillus_massiliensis_MGYG_HGUT_01470__.RAST.CDS.1633, Virgibacillus_massiliensis_MGYG_HGUT_01470__.RAST.CDS.1395

Subsystem: Glycolysis/gluconeogenesis